One subsystem of EMBL GEMs Pseudomonas oryzae KCTC 32247, a genome-scale metabolic model of Pseudomonas oryzae KCTC 32247: 3 reactions and 2 genes.
The model file names no subsystems; reactions are grouped by the subsystem or pathway that their identifiers have in BiGG, VMH, KEGG or MetaCyc, so a group may be only a fragment of its pathway.

1. DCTP deaminase, EC 3.5.4.13
   CTP + H+ + H2O -> Ammonium + UTP  (cytosol)
   Genes: WP_090349057.1

2. Nucleoside-triphosphatase (UTP), EC 3.6.1.5
   H2O + UTP -> H+ + Phosphate + UDP  (cytosol)
   Genes: WP_090347555.1

3. Pyruvate kinase(5), EC 2.7.1.40
   H+ + IDP + Phosphoenolpyruvate -> ITP + Pyruvate  (cytosol)

Genes: WP_090349057.1, WP_090347555.1

Subsystem: Pyrimidine metabolism